L-isoleucine biosynthesis in Shewanella woodyi ATCC 51908

Class: Amino-acid biosynthesis. Proteins placed by automatic annotation (unreviewed entries).

Sub-pathway: 2-oxobutanoate from L-threonine
Step 1 of 1: threonine ammonia-lyase (EC 4.3.1.19). Genes: ilvA (Swoo_0446, B1KQ89)
  L-threonine = 2-oxobutanoate + NH4(+) [RHEA:22108]

Sub-pathway: L-isoleucine from 2-oxobutanoate
Step 1 of 4: acetolactate synthase (EC 2.2.1.6). Genes: Swoo_0442 (B1KQ85), Swoo_1954 (B1KQJ9), Swoo_1955 (B1KQK0)
  2 pyruvate + H(+) = (2S)-2-acetolactate + CO2 [RHEA:25249]
Step 2 of 4: ketol-acid reductoisomerase (NADP(+)) (EC 1.1.1.86); ketol-acid reductoisomerase [NAD(P)(+)] (EC 1.1.1.383). Genes: Swoo_0441 (B1KQ84)
  (2R)-2,3-dihydroxy-3-methylbutanoate + NADP(+) = (2S)-2-acetolactate + NADPH + H(+) [RHEA:22068]
Step 4 of 4: branched-chain-amino-acid transaminase (EC 2.6.1.42). Genes: Swoo_0406 (B1KPD5), ilvE (Swoo_0444, B1KQ87)
  L-isoleucine + 2-oxoglutarate = (S)-3-methyl-2-oxopentanoate + L-glutamate [RHEA:24801]
  L-valine + 2-oxoglutarate = 3-methyl-2-oxobutanoate + L-glutamate [RHEA:24813]
  L-leucine + 2-oxoglutarate = 4-methyl-2-oxopentanoate + L-glutamate [RHEA:18321]
